Organism: Nestor notabilis. Proteins placed by automatic annotation (unreviewed entries).

Member: L-serine-phosphatidylethanolamine phosphatidyltransferase (EC 2.7.8.29). Genes: N333_03669 (A0A091S0J0)
  a 1,2-diacyl-sn-glycero-3-phosphoethanolamine + L-serine = a 1,2-diacyl-sn-glycero-3-phospho-L-serine + ethanolamine [RHEA:27606]
  1-hexadecanoyl-2-(4Z,7Z,10Z,13Z,16Z,19Z-docosahexaenoyl)-sn-glycero-3-phosphoethanolamine + L-serine = 1-hexadecanoyl-2-(4Z,7Z,10Z,13Z,16Z,19Z-docosahexaenoyl)-sn-glycero-3-phosphoserine + ethanolamine [RHEA:41488]
  1-(1Z-octadecenyl)-2-(5Z,8Z,11Z,14Z- eicosatetraenoyl)-sn-glycero-3-phosphoethanolamine + L-serine = 1-(1Z-octadecenyl)-2-(5Z,8Z,11Z,14Z-eicosatetraenoyl)-sn-glycero-3-phospho-L-serine + ethanolamine [RHEA:41604]
  1-octadecanoyl-2-(4Z,7Z,10Z,13Z,16Z,19Z-docosahexaenoyl)-sn-glycero-3-phosphoethanolamine + L-serine = 1-octadecanoyl-2-(4Z,7Z,10Z,13Z,16Z,19Z-docosahexaenoyl)-sn-glycero-3-phosphoserine + ethanolamine [RHEA:41492]
  1-octadecanoyl-2-(9Z-octadecenoyl)-sn-glycero-3-phosphoethanolamine + L-serine = 1-octadecanoyl-2-(9Z-octadecenoyl)-sn-glycero-3-phospho-L-serine + ethanolamine [RHEA:40795]
  1-(1Z-octadecenyl)-2-(4Z,7Z,10Z,13Z,16Z,19Z-docosahexaenoyl)-sn-glycero-3-phosphoethanolamine + L-serine = 1-(1Z-octadecenyl)-2-(4Z,7Z,10Z,13Z,16Z,19Z-docosahexaenoyl)-sn-glycero-3-phospho-L-serine + ethanolamine [RHEA:41496]
  1-(1Z-octadecenyl)-2-(9Z-octadecenoyl)-sn-glycero-3-phosphoethanolamine + L-serine = 1-(1Z-octadecenyl)-2-(9Z-octadecenoyl)-sn-glycero-3-phospho-L-serine + ethanolamine [RHEA:41600]
  1-octadecanoyl-2-(5Z,8Z,11Z,14Z)-eicosatetraenoyl-sn-glycero-3-phosphoethanolamine + L-serine = 1-octadecanoyl-2-(5Z,8Z,11Z,14Z)-eicosatetraenoyl-sn-glycero-3-phosphoserine + ethanolamine [RHEA:41500]
  1-hexadecanoyl-2-(9Z-octadecenoyl)-sn-glycero-3-phosphoethanolamine + L-serine = 1-hexadecanoyl-2-(9Z-octadecenoyl)-sn-glycero-3-phospho-L-serine + ethanolamine [RHEA:41484]
Member: L-serine-phosphatidylethanolamine phosphatidyltransferase (EC 2.7.8.29). Genes: N333_10640 (A0A091S0E0)
  a 1,2-diacyl-sn-glycero-3-phosphoethanolamine + L-serine = a 1,2-diacyl-sn-glycero-3-phospho-L-serine + ethanolamine [RHEA:27606]
  a 1,2-diacyl-sn-glycero-3-phosphocholine + L-serine = a 1,2-diacyl-sn-glycero-3-phospho-L-serine + choline [RHEA:45088]

Pathway: phosphatidylserine biosynthesis (phospholipid metabolism) in Nestor notabilis.
